# Galactose metabolism - Vibrio gigantis
KEGG pathway vgi00052
Organism: Vibrio gigantis (Prokaryotes > Bacteria > other Gammaproteobacteria > Vibrio)
Genes are placed on KEGG's reference pathway by orthology. The organism may not use every step.
Only part of this genome's gene assignments is listed here.
Class: Metabolism > Carbohydrate metabolism

[Galactose degradation, Leloir pathway, galactose => alpha-D-glucose-1P (module M00632, complete in this genome)]
Step 1: D-Galactose <=> alpha-D-Galactose (R10619, EC 5.1.3.3). Catalysed by aldose 1-epimerase: galM (MID13_12200), MID13_22245, MID13_22995.
Step 2: alpha-D-Galactose => alpha-D-Galactose 1-phosphate. ATP + alpha-D-Galactose <=> ADP + alpha-D-Galactose 1-phosphate (R01092, EC 2.7.1.6). Catalysed by galactokinase: galK (MID13_12205).
Step 3: alpha-D-Galactose 1-phosphate + UDP-glucose <=> UDP-alpha-D-galactose + D-Glucose 1-phosphate. UDP-glucose + alpha-D-Galactose 1-phosphate <=> D-Glucose 1-phosphate + UDP-alpha-D-galactose (R00955, EC 2.7.7.12). Catalysed by UDPglucose--hexose-1-phosphate uridylyltransferase: MID13_12210.
Step 4: UDP-alpha-D-galactose <=> UDP-glucose. UDP-glucose <=> UDP-alpha-D-galactose (R00291, EC 5.1.3.2). Catalysed by UDP-glucose 4-epimerase: galE (MID13_12215), galE (MID13_19460).

[Further reactions]
  D-Tagatose 6-phosphate <=> D-Tagatose 1,6-bisphosphate. D-Tagatose 6-phosphate + ATP <=> D-Tagatose 1,6-bisphosphate + ADP (R03236, EC 2.7.1.11). Catalysed by 6-phosphofructokinase 1: pfkA (MID13_14435).
  D-Tagatose 6-phosphate <=> D-Tagatose 1,6-bisphosphate. CTP + D-Tagatose 6-phosphate <=> CDP + D-Tagatose 1,6-bisphosphate (R03237, EC 2.7.1.11). Catalysed by 6-phosphofructokinase 1: pfkA.
  D-Tagatose 6-phosphate <=> D-Tagatose 1,6-bisphosphate. UTP + D-Tagatose 6-phosphate <=> UDP + D-Tagatose 1,6-bisphosphate (R03238, EC 2.7.1.11). Catalysed by 6-phosphofructokinase 1: pfkA.
  D-Tagatose 6-phosphate <=> D-Tagatose 1,6-bisphosphate. ITP + D-Tagatose 6-phosphate <=> IDP + D-Tagatose 1,6-bisphosphate (R03239, EC 2.7.1.11). Catalysed by 6-phosphofructokinase 1: pfkA.
  Lactose => alpha-D-Glucose + D-Galactose. Lactose + H2O <=> alpha-D-Glucose + D-Galactose (R01678, EC 3.2.1.23). Catalysed by evolved beta-galactosidase subunit alpha: ebgA (MID13_12225).
  alpha-D-Galactosyl-(1->3)-1D-myo-inositol <=> D-Galactose + myo-Inositol. alpha-D-Galactosyl-(1->3)-1D-myo-inositol + H2O <=> myo-Inositol + D-Galactose (R01194, EC 3.2.1.22). Catalysed by alpha-galactosidase: MID13_16045.
  Raffinose => Sucrose. Raffinose + H2O <=> D-Galactose + Sucrose (R01103, EC 3.2.1.22). Catalysed by alpha-galactosidase: MID13_16045.
  Sucrose => D-Glucose + D-Fructose. Sucrose + H2O <=> D-Fructose + D-Glucose (R00801, EC 3.2.1.20). Catalysed by alpha-glucosidase: malZ (MID13_10600).
  Melibiose => D-Galactose + D-Glucose. Melibiose + H2O <=> D-Galactose + D-Glucose (R01101, EC 3.2.1.22). Catalysed by alpha-galactosidase: MID13_16045.
  Stachyose => D-Galactose + Raffinose. Stachyose + H2O <=> Raffinose + D-Galactose (R03634, EC 3.2.1.22). Catalysed by alpha-galactosidase: MID13_16045.
  D-Gal alpha 1->6D-Gal alpha 1->6D-Glucose => Melibiose + D-Galactose. D-Gal alpha 1->6D-Gal alpha 1->6D-Glucose + H2O <=> D-Galactose + Melibiose (R05549, EC 3.2.1.22). Catalysed by alpha-galactosidase: MID13_16045.
  D-Glucose 1-phosphate <=> UDP-glucose. UTP + D-Glucose 1-phosphate <=> Diphosphate + UDP-glucose (R00289, EC 2.7.7.9). Catalysed by UTP--glucose-1-phosphate uridylyltransferase: galU (MID13_01115), galU (MID13_01695); UTP---glucose-1-phosphate uridylyltransferase: MID13_18940.
  D-Glucose 1-phosphate <=> alpha-D-Glucose 6-phosphate (R00959, EC 5.4.2.2). Catalysed by phosphoglucomutase: pgm (MID13_11310).
  3-beta-D-Galactosyl-sn-glycerol <=> Glycerol + D-Galactose. 3-beta-D-Galactosyl-sn-glycerol + H2O <=> D-Galactose + Glycerol (R01104, EC 3.2.1.22). Catalysed by alpha-galactosidase: MID13_16045.
  Epimelibiose <=> D-Mannose + D-Galactose. Epimelibiose + H2O <=> D-Mannose + D-Galactose (R01329, EC 3.2.1.22). Catalysed by alpha-galactosidase: MID13_16045.
  Melibiitol <=> D-Sorbitol + D-Galactose. Melibiitol + H2O <=> D-Sorbitol + D-Galactose (R02926, EC 3.2.1.22). Catalysed by alpha-galactosidase: MID13_16045.

[Modules complete in this genome]
  Galactose degradation, Leloir pathway, galactose => alpha-D-glucose-1P (M00632)
  UDP-Gal biosynthesis, Gal => UDP-Gal (M00554)
